Organism: Facklamia miroungae. Proteins placed by automatic annotation (unreviewed entries).

Member: UTP--glucose-1-phosphate uridylyltransferase (EC 2.7.7.9). Genes: SAMN05421791_101227 (A0A1G7PER5), SAMN05421791_101226 (A0A1G7PEU0), SAMN05421791_101252 (A0A1G7PIW6)
  alpha-D-glucose 1-phosphate + UTP + H(+) = UDP-alpha-D-glucose + diphosphate [RHEA:19889]

Pathway: nucleotide-sugar metabolism (carbohydrate metabolism) in Facklamia miroungae.
